One subsystem of EMBL GEMs Roseiflexus castenholzii DSM 13941, a genome-scale metabolic model of Roseiflexus castenholzii DSM 13941: 3 reactions and 1 gene.
The model file names no subsystems; reactions are grouped by the subsystem or pathway that their identifiers have in BiGG, VMH, KEGG or MetaCyc, so a group may be only a fragment of its pathway.

reaction | equation | compartment | EC | gene rule | PMID
Mannase | H2O + Mannotetraose => D-Mannose + Mannotriose (beta-1,4) | cytosol | - | WP_012121140.1 | -
Mannase | H2O + Mannotriose (beta-1,4) => D-Mannose + Mannobiose (beta-1,4) | cytosol | - | WP_012121140.1 | -
Mannase | H2O + Mannobiose (beta-1,4) => 2 D-Mannose | cytosol | - | WP_012121140.1 | -

Subsystem: Mannan Metabolism